Coenzyme metabolism > tetrapyrrol biosynthesis
Carpinus fangiana, MapMan bin assignment (PLAZA 5.0)

Identifier: 7.12
Parent bin: Coenzyme metabolism
Child terms with annotated genes: Coenzyme metabolism > tetrapyrrol biosynthesis > 5-aminolevulinic acid formation (7); Coenzyme metabolism > tetrapyrrol biosynthesis > uroporphyrinogen III formation (2); Coenzyme metabolism > tetrapyrrol biosynthesis > siroheme biosynthesis (4); Coenzyme metabolism > tetrapyrrol biosynthesis > protoporphyrin IX formation (5); Coenzyme metabolism > tetrapyrrol biosynthesis > heme biosynthesis and modification (4)

Coenzyme metabolism > tetrapyrrol biosynthesis > 5-aminolevulinic acid formation (7):
Cfa004773, Cfa005395, Cfa005396, Cfa013838, Cfa018748, Cfa018749, Cfa023769

Coenzyme metabolism > tetrapyrrol biosynthesis > uroporphyrinogen III formation (2):
Cfa008746, Cfa018581

Coenzyme metabolism > tetrapyrrol biosynthesis > siroheme biosynthesis (4):
- Cfa007391
- Cfa024173
- Cfa010722
- Cfa007386

Coenzyme metabolism > tetrapyrrol biosynthesis > protoporphyrin IX formation (5):
- Cfa001226
- Cfa016257
- Cfa019567
- Cfa021699
- Cfa025537

Coenzyme metabolism > tetrapyrrol biosynthesis > heme biosynthesis and modification (4):
Cfa003378, Cfa010692, Cfa017939, Cfa021663
